# Protein biosynthesis > ribosome biogenesis > small ribosomal subunit (SSU) > SSU processome > pre-40S ribosomal subunit nuclear assembly > UtpC module > assembly factor (UTP22)

Organism: Oryza sativa ssp. indica
Source: MapMan bin assignment (PLAZA 5.0)

Genes assigned to this bin (1):
- OsR498G1221010700.01

Identifier: 17.1.3.2.1.4.1
Parent bin: Protein biosynthesis > ribosome biogenesis > small ribosomal subunit (SSU) > SSU processome > pre-40S ribosomal subunit nuclear assembly > UtpC module
